One subsystem of EMBL GEMs Saccharibacillus sacchari DSM 19268, a genome-scale metabolic model of Saccharibacillus sacchari DSM 19268: 3 reactions and 1 gene.
The model file names no subsystems; reactions are grouped by the subsystem or pathway that their identifiers have in BiGG, VMH, KEGG or MetaCyc, so a group may be only a fragment of its pathway.

1. Mannase
   H2O + Mannotetraose => D-Mannose + Mannotriose (beta-1,4)  (cytosol)
   Genes: WP_037291843.1

2. Mannase
   H2O + Mannotriose (beta-1,4) => D-Mannose + Mannobiose (beta-1,4)  (cytosol)
   Genes: WP_037291843.1

3. Mannase
   H2O + Mannobiose (beta-1,4) => 2 D-Mannose  (cytosol)
   Genes: WP_037291843.1

Subsystem: Mannan Metabolism